# Ribosome biogenesis in eukaryotes - Rousettus aegyptiacus (Egyptian rousette)
KEGG pathway ray03008
Organism: Rousettus aegyptiacus (Egyptian rousette) (Eukaryotes > Animals > Mammals > Chiroptera)
The steps and any description are KEGG's general ones. This genome's genes are matched to them by orthology.
Class: Genetic Information Processing > Translation

[Genes]
- POP1 (107517286): ribonucleases P/MRP protein subunit POP1 isoform X1 [K01164; EC 3.1.26.5]
- 118610195: 18S ribosomal RNA [K01979]
- CSNK2A2 (107502669): casein kinase II subunit alpha' isoform X1 [K03097; EC 2.7.11.1]
- CSNK2A1 (107512905): casein kinase II subunit alpha isoform X1 [K03097; EC 2.7.11.1]
- CSNK2B (107498463): casein kinase II subunit beta [K03115]
- EIF6 (107500794): eukaryotic translation initiation factor 6 [K03264]
- POP5 (107501236): ribonuclease P/MRP protein subunit POP5 [K03537; EC 3.1.26.5]
- POP4 (107515877): ribonuclease P protein subunit p29 isoform X1 [K03538; EC 3.1.26.5]
- RPP30 (107513996): ribonuclease P protein subunit p30 isoform X1 [K03539; EC 3.1.26.5]
- DROSHA (107507258): ribonuclease 3 isoform X1 [K03685; EC 3.1.26.3]
- GTPBP4 (107519465): nucleolar GTP-binding protein 1 [K06943]
- RIOK1 (107518911): serine/threonine-protein kinase RIO1 [K07178; EC 2.7.11.1]
- RIOK2 (107498886): serine/threonine-protein kinase RIO2 [K07179; EC 2.7.11.1]
- NMD3 (107513071): 60S ribosomal export protein NMD3 [K07562]
- 107502514: LOW QUALITY PROTEIN: GTP-binding nuclear protein Ran-like [K07936]
- RAN (107511541): GTP-binding nuclear protein Ran [K07936]
- 118605242: LOW QUALITY PROTEIN: GTP-binding nuclear protein Ran-like [K07936]
- RCL1 (107507293): RNA 3'-terminal phosphate cyclase-like protein [K11108]
- GAR1 (107508822): H\/ACA ribonucleoprotein complex subunit 1 [K11128]
- NHP2 (107517563): H\/ACA ribonucleoprotein complex subunit 2 [K11129]
- NOP10 (107518795): H\/ACA ribonucleoprotein complex subunit 3 [K11130]
- DKC1 (107504331): H\/ACA ribonucleoprotein complex subunit DKC1 [K11131; EC 5.4.99.-]
- NOB1 (107511922): RNA-binding protein NOB1 isoform X1 [K11883]
- 107500836: 5'-3' exoribonuclease 1 isoform X1 [K12618; EC 3.1.13.-]
- XRN1 (107502406): 5'-3' exoribonuclease 1 isoform X1 [K12618; EC 3.1.13.-]
- XRN2 (107500776): 5'-3' exoribonuclease 2 isoform X1 [K12619; EC 3.1.13.-]
- SNU13 (107505582): NHP2-like protein 1 [K12845]
- 107507484: NHP2-like protein 1 [K12845]
- REXO2 (107505070): oligoribonuclease, mitochondrial isoform X1 [K13288; EC 3.1.-.-]
- NXF1 (107501584): nuclear RNA export factor 1 [K14284]
- 107506262: LOW QUALITY PROTEIN: nuclear RNA export factor 2-like [K14284]
- NXF3 (107519684): nuclear RNA export factor 3 isoform X1 [K14284]
- 118607736: nuclear RNA export factor 2-like [K14284]
- NXT1 (107498637): NTF2-related export protein 1 [K14285]
- NXT2 (107519301): NTF2-related export protein 2 isoform X1 [K14285]
- XPO1 (107502432): exportin-1 isoform X1 [K14290]
- 118601030: small nucleolar RNA U3 [K14483]
- 118603252: small nucleolar RNA U3 [K14483]
- 118604375: small nucleolar RNA U3 [K14483]
- 118604376: small nucleolar RNA U3 [K14483]
- 118606271: small nucleolar RNA U3 [K14483]
- 118608109: small nucleolar RNA U3 [K14483]
- NAT10 (107512028): RNA cytidine acetyltransferase [K14521; EC 2.3.1.-]
- RPP38 (107504830): ribonuclease P protein subunit p38 [K14523; EC 3.1.26.5]
- RPP25L (107502860): ribonuclease P protein subunit p25-like protein isoform X1 [K14525; EC 3.1.26.5]
- RPP25 (107510523): ribonuclease P protein subunit p25 isoform X1 [K14525; EC 3.1.26.5]
- POP7 (107500039): ribonuclease P protein subunit p20 isoform X1 [K14527; EC 3.1.26.5]
- RPP40 (107501050): ribonuclease P protein subunit p40 isoform X1 [K14530; EC 3.1.26.5]
- EFL1 (107505319): elongation factor-like GTPase 1 isoform X1 [K14536; EC 3.6.5.-]
- GNL2 (107517071): nucleolar GTP-binding protein 2 [K14537]
- GNL3 (107498571): guanine nucleotide-binding protein-like 3 [K14538]
- GNL3L (107506604): guanine nucleotide-binding protein-like 3-like protein [K14538]
- LSG1 (107504626): large subunit GTPase 1 homolog isoform X1 [K14539; EC 3.6.1.-]
- NOL6 (107502866): nucleolar protein 6 isoform X1 [K14544]
- RRP7A (107505561): ribosomal RNA-processing protein 7 homolog A [K14545]
- WDR43 (107511164): WD repeat-containing protein 43 [K14546]
- UTP4 (107520652): U3 small nucleolar RNA-associated protein 4 homolog [K14548]
- UTP15 (107498738): U3 small nucleolar RNA-associated protein 15 homolog [K14549]
- HEATR1 (107520048): HEAT repeat-containing protein 1 [K14550]
- WDR75 (107512791): WD repeat-containing protein 75 [K14552]
- UTP18 (107498684): U3 small nucleolar RNA-associated protein 18 homolog [K14553]
- WDR36 (107506544): WD repeat-containing protein 36 [K14554]
- TBL3 (107506063): transducin beta-like protein 3 [K14555]
- WDR3 (107518838): WD repeat-containing protein 3 [K14556]
- UTP6 (107514626): U3 small nucleolar RNA-associated protein 6 homolog [K14557]
- PWP2 (107510202): periodic tryptophan protein 2 homolog [K14558]
- MPHOSPH10 (107515768): U3 small nucleolar ribonucleoprotein protein MPP10 [K14559]
- IMP3 (107510518): U3 small nucleolar ribonucleoprotein protein IMP3 [K14560]
- IMP4 (107500298): U3 small nucleolar ribonucleoprotein protein IMP4 isoform X1 [K14561]
- TCOF1 (107497157): treacle protein isoform X1 [K14562]
- FBLL1 (107514071): rRNA\/tRNA 2'-O-methyltransferase fibrillarin-like protein 1 [K14563; EC 2.1.1.-]
- FBL (107521814): rRNA 2'-O-methyltransferase fibrillarin [K14563; EC 2.1.1.-]
- NOP56 (107511095): nucleolar protein 56 [K14564]
- NOP58 (107519373): nucleolar protein 58 isoform X1 [K14565]
- FCF1 (107504816): rRNA-processing protein FCF1 homolog [K14566]
- UTP14A (107514759): U3 small nucleolar RNA-associated protein 14 homolog A [K14567]
- EMG1 (107519815): ribosomal RNA small subunit methyltransferase NEP1 isoform X1 [K14568; EC 2.1.1.260]
- BMS1 (107503326): ribosome biogenesis protein BMS1 homolog [K14569]
- REXO1 (107498986): RNA exonuclease 1 homolog isoform X1 [K14570; EC 3.1.-.-]
- REXO5 (107516074): RNA exonuclease 5 [K14570; EC 3.1.-.-]
- NVL (107521078): nuclear valosin-containing protein-like isoform X1 [K14571]
- MDN1 (107508653): midasin isoform X1 [K14572]
- RBM28 (107512787): RNA-binding protein 28 [K14573]
- SBDS (107507430): ribosome maturation protein SBDS [K14574]
- AFG2A (107518506): ATPase family protein 2 homolog isoform X1 [K14575]
- AK6 (107498736): adenylate kinase isoenzyme 6 isoform X1 [K18532; EC 2.7.4.3]
